# Biosynthesis of vancomycin group antibiotics - Pseudomyxococcus hansupus
KEGG pathway mym01055
Organism: Pseudomyxococcus hansupus (Prokaryotes > Bacteria > Myxococcota > Pseudomyxococcus)
The steps and any description are KEGG's general ones. This genome's genes are matched to them by orthology.
Only part of this genome's gene assignments is listed here.
Class: Metabolism > Metabolism of terpenoids and polyketides

Reactions
- dTDP-glucose => dTDP-4-oxo-6-deoxy-D-glucose. dTDP-glucose <=> dTDP-4-oxo-6-deoxy-D-glucose + H2O (R06513, EC 4.2.1.46). Catalysed by dTDP-glucose 4,6-dehydratase: A176_002284, A176_003408.
